Biotin metabolism - Bifidobacterium bifidum S17
KEGG pathway bbi00780
Organism: Bifidobacterium bifidum S17 (Prokaryotes > Bacteria > Actinomycetota > Bifidobacterium)
The steps and any description are KEGG's general ones. This genome's genes are matched to them by orthology.
Class: Metabolism > Metabolism of cofactors and vitamins

[Reactions]
  3-Ketoglutaryl-[acp] methyl ester => 3-Hydroxyglutaryl-[acp] methyl ester. 3-Ketoglutaryl-[acp] methyl ester + NADPH + H+ <=> 3-Hydroxyglutaryl-[acp] methyl ester + NADP+ (R10116, EC 1.1.1.100). Catalysed by 3-oxoacyl-[acyl-carrier protein] reductase: BBIF_0254.
  3-Ketopimeloyl-[acp] methyl ester => 3-Hydroxypimeloyl-[acp] methyl ester. 3-Ketopimeloyl-[acp] methyl ester + NADPH + H+ <=> 3-Hydroxypimeloyl-[acp] methyl ester + NADP+ (R10120, EC 1.1.1.100). Catalysed by 3-oxoacyl-[acyl-carrier protein] reductase: BBIF_0254.
  Biotin => Biotinyl-5'-AMP. ATP + Biotin <=> Diphosphate + Biotinyl-5'-AMP (R01074, EC 6.3.4.15). Catalysed by BirA family transcriptional regulator, biotin operon repressor / biotin---[acetyl-CoA-carboxylase] ligase: BBIF_1577, BBIF_1583.
  Biotinyl-5'-AMP => Holo-[carboxylase]. Biotinyl-5'-AMP + Apo-[carboxylase] <=> AMP + Holo-[carboxylase] (R05145, EC 6.3.4.15). Catalysed by BirA family transcriptional regulator, biotin operon repressor / biotin---[acetyl-CoA-carboxylase] ligase: BBIF_1577, BBIF_1583.
